L-serine biosynthesis in Kineosphaera limosa NBRC 100340

Class: Amino-acid biosynthesis. Proteins placed by automatic annotation (unreviewed entries).

Sub-pathway: L-serine from 3-phospho-D-glycerate
Step 1 of 3: phosphoglycerate dehydrogenase (EC 1.1.1.95); 2-oxoglutarate reductase (EC 1.1.1.399). Genes: serA (KILIM_017_00200, K6W7K7)
  (2R)-3-phosphoglycerate + NAD(+) = 3-phosphooxypyruvate + NADH + H(+) [RHEA:12641]
  (R)-2-hydroxyglutarate + NAD(+) = 2-oxoglutarate + NADH + H(+) [RHEA:49612]
Step 2 of 3: phosphoserine transaminase (EC 2.6.1.52). Genes: serC (KILIM_085_00070, K6X0J3)
  O-phospho-L-serine + 2-oxoglutarate = 3-phosphooxypyruvate + L-glutamate [RHEA:14329]
  4-(phosphooxy)-L-threonine + 2-oxoglutarate = (R)-3-hydroxy-2-oxo-4-phosphooxybutanoate + L-glutamate [RHEA:16573]
Step 3 of 3: phosphoserine phosphatase (EC 3.1.3.3). Genes: serB (KILIM_005_01160, K6X6Q6)
  O-phospho-D-serine + H2O = D-serine + phosphate [RHEA:24873]
  O-phospho-L-serine + H2O = L-serine + phosphate [RHEA:21208]
